Pyridoxine 5'-phosphate biosynthesis in Flavobacterium aquariorum

Class: Cofactor biosynthesis. Proteins placed by automatic annotation (unreviewed entries).

Sub-pathway: pyridoxine 5'-phosphate from D-erythrose 4-phosphate
Step 3 of 5: phosphoserine transaminase (EC 2.6.1.52). Genes: serC (DOS84_05985, A0A2W7TUF1)
  O-phospho-L-serine + 2-oxoglutarate = 3-phosphooxypyruvate + L-glutamate [RHEA:14329]
  4-(phosphooxy)-L-threonine + 2-oxoglutarate = (R)-3-hydroxy-2-oxo-4-phosphooxybutanoate + L-glutamate [RHEA:16573]
Step 5 of 5: pyridoxine 5'-phosphate synthase (EC 2.6.99.2). Genes: pdxJ (DOS84_09135, A0A2W7TVK8)
  3-amino-2-oxopropyl phosphate + 1-deoxy-D-xylulose 5-phosphate = pyridoxine 5'-phosphate + phosphate + 2 H2O + H(+) [RHEA:15265]
